Chromatin organisation > nucleosome remodeling > SWI/SNF chromatin remodeling complexes > core modules > component SWP73
Oropetium thomaeum, MapMan bin assignment (PLAZA 5.0)

Identifier: 12.4.1.1.3
Parent bin: Chromatin organisation > nucleosome remodeling > SWI/SNF chromatin remodeling complexes > core modules

Genes assigned to this bin (1):
- Ot_Chr6_g08822
